Organism: Parviterribacteraceae bacterium J379, genome GCA_024666565.1 (Actinomycetota); 15 of 24 orthologous groups of one pathway present.

- CysG, Uroporphyrinogen-III C-methyltransferase (COG0007; EC 2.1.1.107): LRS13_03110 (UUY04541.1, 484 aa)
- CobF, Precorrin-2 methylase (COG2243; EC 2.1.1.130): LRS13_22395 (UUY03387.1, 248 aa), LRS13_22405 (UUY03389.1, 491 aa)
- CobJ, Precorrin-3B methylase (COG1010; EC 2.1.1.131): LRS13_22405 (UUY03389.1, 491 aa)
- CobM, Precorrin-4 methylase (COG2875; EC 2.1.1.133;EC 2.1.1.271): LRS13_22385 (UUY03385.1, 252 aa)
- CobK, Precorrin-6x reductase (COG2099; EC 1.3.1.54): LRS13_22390 (UUY03386.1, 242 aa)
- CobL, Precorrin-6B methylase 1 (COG2241; EC 2.1.1.132): LRS13_22380 (UUY03384.1, 400 aa)
- CobL, Precorrin-6B methylase 2 (COG2242; EC 2.1.1.132): LRS13_22380 (UUY03384.1, 400 aa)
- CobH, Precorrin-8X methylmutase CbiC/CobH (COG2082; EC 5.4.99.61): LRS13_22410 (UUY03390.1, 211 aa)
- CobB, Cobyrinic acid a,c-diamide synthase (COG1797; EC 6.3.5.9;EC6.3.5.11): LRS13_22370 (UUY03382.1, 450 aa)
- BtuR, ATP:corrinoid adenosyltransferase (COG2109; EC 2.5.1.17): LRS13_22360 (UUY03380.1, 204 aa)
- PduO, Cob(II)alamin adenosyltransferase (COG2096; EC 2.5.1.17): LRS13_14865 (UUY01997.1, 183 aa)
- CobQ, Cobyric acid synthase (COG1492; EC 6.3.5.10): LRS13_22345 (UUY03378.1, 505 aa)
- CbiB, Cobalamin biosynthesis protein CobD/CbiB (COG1270; EC 6.3.1.10): LRS13_22340 (UUY03377.1, 311 aa)
- CobU, Adenosyl cobinamide kinase/adenosyl cobinamide phosphate guanylyltransferase (COG2087; EC 2.7.7.62;EC 2.7.1.156): LRS13_22375 (UUY03383.1, 509 aa)
- CobT, NaMN:DMB phosphoribosyltransferase (COG2038; EC 2.4.2.21): LRS13_14860 (UUY01996.1, 356 aa), LRS13_22320 (UUY03373.1, 583 aa)
Not found in this genome: CobN (COG1429), CobT2 (COG4547), CobY (COG2266), CobS (COG0368), CbiK (COG4822), SirB (COG2138), CbiG (COG2073), CbiD (COG1903), CbiZ (COG1865)

Pathway or system: Cobalamine/B12 biosynthesis.
